Organism: Herbinix hemicellulosilytica. Proteins placed by automatic annotation (unreviewed entries).

Sub-pathway: L-valine from pyruvate
Step 1 of 4: acetolactate synthase (EC 2.2.1.6). Genes: ilvB (HHT355_0352, A0A0H5SEY4), HHT355_1637 (A0A0H5SWW3)
  2 pyruvate + H(+) = (2S)-2-acetolactate + CO2 [RHEA:25249]
Step 2 of 4: ketol-acid reductoisomerase (NADP(+)) (EC 1.1.1.86); ketol-acid reductoisomerase [NAD(P)(+)] (EC 1.1.1.383). Genes: ilvC (HHT355_1636, A0A0H5SH50)
  (2R)-2,3-dihydroxy-3-methylbutanoate + NADP(+) = (2S)-2-acetolactate + NADPH + H(+) [RHEA:22068]
  (2R,3R)-2,3-dihydroxy-3-methylpentanoate + NADP(+) = (S)-2-ethyl-2-hydroxy-3-oxobutanoate + NADPH + H(+) [RHEA:13493]
Step 3 of 4: dihydroxy-acid dehydratase (EC 4.2.1.9). Genes: ilvD1 (HHT355_0351, A0A0H5SDU6)
  (2R,3R)-2,3-dihydroxy-3-methylpentanoate = (S)-3-methyl-2-oxopentanoate + H2O [RHEA:27694]
  (2R)-2,3-dihydroxy-3-methylbutanoate = 3-methyl-2-oxobutanoate + H2O [RHEA:24809]
Step 4 of 4: branched-chain-amino-acid transaminase (EC 2.6.1.42). Genes: ilvK (HHT355_1866, A0A0H5SJW9)
  L-valine + 2-oxoglutarate = 3-methyl-2-oxobutanoate + L-glutamate [RHEA:24813]
  L-leucine + 2-oxoglutarate = 4-methyl-2-oxopentanoate + L-glutamate [RHEA:18321]
  L-isoleucine + 2-oxoglutarate = (S)-3-methyl-2-oxopentanoate + L-glutamate [RHEA:24801]

Pathway: L-valine biosynthesis (amino-acid biosynthesis) in Herbinix hemicellulosilytica.
